Pathway: Fc epsilon RI signaling pathway - Trachypithecus francoisi (Francois's langur)
KEGG pathway tfn04664
Organism: Trachypithecus francoisi (Francois's langur) (Eukaryotes > Animals > Mammals > Primates)
The steps and any description are KEGG's general ones. This genome's genes are matched to them by orthology.
Class: Organismal Systems > Immune system

Fc epsilon RI-mediated signaling pathways in mast cells are initiated by the interaction of antigen (Ag) with IgE bound to the extracellular domain of the alpha chain of Fc epsilon RI. The activation pathways are regulated both positively and negatively by the interactions of numerous signaling molecules. Mast cells that are thus activated release preformed granules which contain biogenic amines (especially histamines) and proteoglycans (especially heparin). The activation of phospholipase A2 causes the release of membrane lipids followed by development of lipid mediators such as leukotrienes (LTC4, LTD4 and LTE4) and prostaglandins (especially PDG2). There is also secretion of cytokines, the most important of which are TNF-alpha, IL-4 and IL-5. These mediators and cytokines contribute to inflammatory responses.

[Interactions and regulation (reference wiring, genes placed by orthology)]
  117069568 [IGH] group (117069568 [IGH], 117069583 [IGH], 117069585 [IGH], 117069725 [IGH], 117069765 [IGH], 117084140 [IGH]) activates the complex of MS4A2 + FCER1A + FCER1G.
  LYN activates MS4A2, FCER1G, BTK and SYK by phosphorylation.
  LYN inhibits FYN.
  BTK activates PLCG1/PLCG2 by phosphorylation.
  PLCG1/PLCG2 activates D-myo-Inositol 1,4,5-trisphosphate.
  FYN activates GAB2 by phosphorylation.
  GAB2 activates PIK3CA group (PIK3CA, PIK3CB, PIK3CD, PIK3R1, PIK3R2, PIK3R3).
  PIK3CA group activates 117083793 [PDPK1] and RAC1 group (RAC1, RAC2, RAC3, 117085754 [RAC1]).
  117083793 [PDPK1] activates AKT1/AKT3/AKT2.
  RAC1 group activates MAP2K4/MAP2K7 and MAP2K3/MAP2K6.
  MAP2K3/MAP2K6 activates MAPK13 group (MAPK13, MAPK14, MAPK12, MAPK11).
  MAP2K4/MAP2K7 activates MAPK9/MAPK8/MAPK10.
  SYK activates PLCG1/PLCG2, PIK3CA group, VAV3/VAV1/VAV2 and LAT by phosphorylation.
  SYK activates GAB2.
  SYK binds FCER1G.
  VAV3/VAV1/VAV2 activates RAC1 group.
  LAT activates GRB2.
  GRB2 activates SOS1/SOS2.
  SOS1/SOS2 activates HRAS/NRAS.
  HRAS/NRAS activates RAF1/117084479 [RAF1].
  RAF1/117084479 [RAF1] activates MAP2K1/MAP2K2.
  MAP2K1/MAP2K2 activates MAPK3/MAPK1 by phosphorylation.
  MAPK3/MAPK1 activates PLA2G4F group (PLA2G4F, PLA2G4B, PLA2G4E, PLA2G4D, PLA2G4A, PLA2G4C, 117071115 [PLA2G4]).
  PLA2G4F group activates Arachidonate.
  Phosphatidylinositol-3,4,5-trisphosphate binds PLCG1/PLCG2.
  117069568 [IGH] group activates the complex of FCER1G + MS4A2 + FCER1A.

[Genes]
  ALOX5 (117082071): arachidonate 5-lipoxygenase isoform X1 [K00461; EC 1.13.11.34]
  PIK3CA (117083761): phosphatidylinositol 4,5-bisphosphate 3-kinase catalytic subunit alpha isoform isoform X1 [K00922; EC 2.7.1.153]
  PIK3CB (117084122): phosphatidylinositol 4,5-bisphosphate 3-kinase catalytic subunit beta isoform [K00922; EC 2.7.1.153]
  PIK3CD (117093348): phosphatidylinositol 4,5-bisphosphate 3-kinase catalytic subunit delta isoform isoform X1 [K00922; EC 2.7.1.153]
  PLCG1 (117068778): 1-phosphatidylinositol 4,5-bisphosphate phosphodiesterase gamma-1 isoform X1 [K01116; EC 3.1.4.11]
  PIK3R1 (117065206): phosphatidylinositol 3-kinase regulatory subunit alpha isoform X1 [K02649]
  PIK3R2 (117075022): phosphatidylinositol 3-kinase regulatory subunit beta [K02649]
  PIK3R3 (117092662): phosphatidylinositol 3-kinase regulatory subunit gamma isoform X1 [K02649]
  PRKCA (117067396): protein kinase C alpha type isoform X1 [K02677; EC 2.7.11.13]
  HRAS (117081688): GTPase HRas isoform X1 [K02833]
  SOS1 (117062427): son of sevenless homolog 1 isoform X1 [K03099]
  SOS2 (117069667): LOW QUALITY PROTEIN: son of sevenless homolog 2 [K03099]
  TNF (117086926): tumor necrosis factor isoform X1 [K03156]
  GRB2 (117066678): growth factor receptor-bound protein 2 [K04364]
  RAF1 (117083269): RAF proto-oncogene serine/threonine-protein kinase isoform X1 [K04366; EC 2.7.11.1]
  117084479: LOW QUALITY PROTEIN: RAF proto-oncogene serine/threonine-protein kinase-like [K04366; EC 2.7.11.1]
  MAP2K1 (117070473): dual specificity mitogen-activated protein kinase kinase 1 [K04368; EC 2.7.12.2]
  MAP2K2 (117076490): dual specificity mitogen-activated protein kinase kinase 2 [K04369; EC 2.7.12.2]
  MAPK3 (117087606): mitogen-activated protein kinase 3 isoform X1 [K04371; EC 2.7.11.24]
  MAPK1 (117096627): mitogen-activated protein kinase 1 [K04371; EC 2.7.11.24]
  RAC1 (117073672): ras-related C3 botulinum toxin substrate 1 isoform X1 [K04392]
  117085754: ras-related C3 botulinum toxin substrate 1-like [K04392]
  MAP2K4 (117067678): dual specificity mitogen-activated protein kinase kinase 4 isoform X1 [K04430; EC 2.7.12.2]
  MAP2K7 (117074239): dual specificity mitogen-activated protein kinase kinase 7 isoform X1 [K04431; EC 2.7.12.2]
  MAP2K3 (117089741): dual specificity mitogen-activated protein kinase kinase 3 isoform X1 [K04432; EC 2.7.12.2]
  MAP2K6 (117066601): dual specificity mitogen-activated protein kinase kinase 6 isoform X1 [K04433; EC 2.7.12.2]
  MAPK9 (117065429): mitogen-activated protein kinase 9 isoform X1 [K04440; EC 2.7.11.24]
  MAPK8 (117082864): mitogen-activated protein kinase 8 isoform X1 [K04440; EC 2.7.11.24]
  MAPK10 (117085362): mitogen-activated protein kinase 10 isoform X1 [K04440; EC 2.7.11.24]
  MAPK13 (117087120): mitogen-activated protein kinase 13 isoform X1 [K04441; EC 2.7.11.24]
  MAPK14 (117087121): mitogen-activated protein kinase 14 isoform X1 [K04441; EC 2.7.11.24]
  MAPK12 (117096273): mitogen-activated protein kinase 12 isoform X1 [K04441; EC 2.7.11.24]
  MAPK11 (117096276): mitogen-activated protein kinase 11 [K04441; EC 2.7.11.24]
  AKT1 (117071286): RAC-alpha serine/threonine-protein kinase [K04456; EC 2.7.11.1]
  AKT3 (117076331): RAC-gamma serine/threonine-protein kinase isoform X1 [K04456; EC 2.7.11.1]
  AKT2 (117091956): RAC-beta serine/threonine-protein kinase isoform X1 [K04456; EC 2.7.11.1]
  IL3 (117064606): interleukin-3 [K04736]
  CSF2 (117064605): granulocyte-macrophage colony-stimulating factor [K05427]
  IL5 (117065890): interleukin-5 [K05428]
  IL4 (117065885): interleukin-4 [K05430]
  IL13 (117065886): interleukin-13 [K05435]
  FYN (117096942): tyrosine-protein kinase Fyn isoform X1 [K05703; EC 2.7.10.2]
  VAV3 (117075753): guanine nucleotide exchange factor VAV3 isoform X1 [K05730]
  VAV1 (117076589): proto-oncogene vav [K05730]
  VAV2 (117099200): guanine nucleotide exchange factor VAV2 isoform X1 [K05730]
  LYN (117079186): tyrosine-protein kinase Lyn isoform X1 [K05854; EC 2.7.10.2]
  SYK (117098357): tyrosine-protein kinase SYK isoform X1 [K05855; EC 2.7.10.2]
  PLCG2 (117088112): 1-phosphatidylinositol 4,5-bisphosphate phosphodiesterase gamma-2 [K05859; EC 3.1.4.11]
  117083793: LOW QUALITY PROTEIN: 3-phosphoinositide-dependent protein kinase 1-like [K06276; EC 2.7.11.1]
  117069568: immunoglobulin heavy chain [K06856]
  117069583: immunoglobulin heavy chain [K06856]
  117069585: immunoglobulin heavy chain [K06856]
  117069725: immunoglobulin heavy chain [K06856]
  117069765: immunoglobulin heavy chain [K06856]
  117084140: immunoglobulin heavy chain [K06856]
  LAT (117087570): linker for activation of T-cells family member 1 isoform X1 [K07362]
  BTK (117085522): tyrosine-protein kinase BTK isoform X1 [K07370; EC 2.7.10.2]
  NRAS (117074634): GTPase NRas [K07828]
  RAC2 (117070036): ras-related C3 botulinum toxin substrate 2 [K07860]
  RAC3 (117066362): ras-related C3 botulinum toxin substrate 3 isoform X1 [K07861]
  FCER1G (117076374): high affinity immunoglobulin epsilon receptor subunit gamma [K07983]
  FCER1A (117075254): high affinity immunoglobulin epsilon receptor subunit alpha [K08089]
  MS4A2 (117080821): high affinity immunoglobulin epsilon receptor subunit beta [K08090]
  GAB2 (117079949): GRB2-associated-binding protein 2 [K08091]
  PLA2G4F (117070813): cytosolic phospholipase A2 zeta [K16342; EC 3.1.1.4]
  PLA2G4B (117070841): cytosolic phospholipase A2 beta isoform X1 [K16342; EC 3.1.1.4]
  PLA2G4E (117070845): cytosolic phospholipase A2 epsilon [K16342; EC 3.1.1.4]
  117071115: cytosolic phospholipase A2 zeta-like [K16342; EC 3.1.1.4]
  PLA2G4D (117071121): cytosolic phospholipase A2 delta [K16342; EC 3.1.1.4]
  PLA2G4A (117074917): cytosolic phospholipase A2 isoform X1 [K16342; EC 3.1.1.4]
  PLA2G4C (117091486): cytosolic phospholipase A2 gamma isoform X1 [K16342; EC 3.1.1.4]
  ALOX5AP (117097764): arachidonate 5-lipoxygenase-activating protein [K20735]
